# Cell wall organisation > pectin > rhamnogalacturonan I > biosynthesis > rhamnosyltransferase (RRT)

Organism: Solanum lycopersicum
Source: MapMan bin assignment (MapMan store resource 539)

Genes assigned to this bin (4):
- Solyc05g013140
- LOC101263915 (rhamnogalacturonan I rhamnosyltransferase 1)
- LOC101265902 (rhamnogalacturonan I rhamnosyltransferase 1-like)
- LOC101263008 (rhamnogalacturonan I rhamnosyltransferase 1-like)

Identifier: 21.3.2.1.1
Parent bin: Cell wall organisation > pectin > rhamnogalacturonan I > biosynthesis
